A KEGG organism pathway
Organism: Vicugna pacos (alpaca) (Eukaryotes > Animals > Mammals > Artiodactyla)
The steps and any description are KEGG's general ones. This genome's genes are matched to them by orthology.

## Interactions and regulation (reference wiring, genes placed by orthology)
Key: -> activation, -| inhibition, => induced expression, =| repressed expression, --- binding, -+- dissociation, ..> indirect effect, -/- lost interaction, ... state change.
PTPN1 group (PTPN1, PTPN11, PTPRF, 102539029 [PTPN11]) -| INSR
PTPN1 group -| IRS1 (dephosphorylation)
INSR -> IRS1 (phosphorylation)
IRS1 -> PIK3CB group (PIK3CB, PIK3CD, PIK3CA, PIK3R1, PIK3R2, PIK3R3)
PIK3CB group -> PRKCZ
INS -> RPS6KA3 group (RPS6KA3, RPS6KA6, RPS6KA1, RPS6KA2) (indirect effect)
INS -> INSR
RPS6KA3 group -> PPP1CC group (PPP1CC, PPP1CB, PPP1CA, PPP1R3A, PPP1R3B, PPP1R3C, PPP1R3D) (phosphorylation)
PPP1CC group -> GYS1/GYS2 (dephosphorylation)
GYS1/GYS2 -> Starch
PRKCB -| INSR (phosphorylation)
MTOR -> RPS6KB1/RPS6KB2 (phosphorylation)
RPS6KB1/RPS6KB2 -| IRS1 (phosphorylation)
GSK3B -| GYS1/GYS2 (phosphorylation)
TRIB3 -| AKT1/AKT2/AKT3
PRKAA2 group (PRKAA2, PRKAA1, PRKAB1, PRKAB2, PRKAG3, PRKAG2, PRKAG1) -| ACACB (phosphorylation)
Malonyl-CoA -| CPT1B
N-Acylsphingosine -> PRKCQ/PRKCB/PRKCD; PTPA
PRKCQ/PRKCB/PRKCD -| IRS1 (phosphorylation)
PTPA -| AKT1/AKT2/AKT3 (dephosphorylation)
INS -> NR1H3/NR1H2; SREBF1 (indirect effect)
IRS1 -> PIK3CB group
NR1H3/NR1H2 -> SREBF1 (indirect effect)
SREBF1 => ACACB
PPP1CC group -| PYGM/PYGL/PYGB (dephosphorylation, indirect effect)
PYGM/PYGL/PYGB -> D-Glucose (indirect effect)
D-Fructose ..> PPARGC1B
D-Fructose -> MLXIP/MLX/MLXIPL (indirect effect)
PPARGC1B -> SREBF1; MLXIP/MLX/MLXIPL
MLXIP/MLX/MLXIPL => ACACB
D-Glucose ..> PTPA
PTPA -> MLXIP/MLX/MLXIPL (dephosphorylation)
PPARGC1A -> PPARA
PPARA -> TRIB3
FOXO1 => PCK2/PCK1; G6PC3/G6PC1/G6PC2
G6PC3/G6PC1/G6PC2 -> D-Glucose (indirect effect)
PCK2/PCK1 -> D-Glucose (indirect effect)
Malonyl-CoA -| CPT1A
Diacylglycerol -> PRKCE; IKBKB
PRKCE -> MAPK8/MAPK9/MAPK10
PRKCE -| INSR (phosphorylation)
INSR -> OGT (phosphorylation)
IRS1 -> PIK3CB group (phosphorylation)
PIK3CB group -> Phosphatidylinositol-3,4,5-trisphosphate
Phosphatidylinositol-3,4,5-trisphosphate -> PDPK1
PDPK1 -> AKT1/AKT2/AKT3 (phosphorylation)
AKT1/AKT2/AKT3 -> NOS3 (phosphorylation)
AKT1/AKT2/AKT3 -| GSK3B; FOXO1 (phosphorylation)
NOS3 -> Nitric oxide
GYS1/GYS2 glycosylates OGT
GYS1/GYS2 -> (Gal)3 (GlcNAc)4 (Man)3
OGT -| IRS1; PIK3CB group; PDPK1; AKT1/AKT2/AKT3 (glycosylation)
OGT glycosylates NOS3, GSK3B, NR1H3/NR1H2 and MLXIP/MLX/MLXIPL
PTEN -| Phosphatidylinositol-3,4,5-trisphosphate (dephosphorylation)
OGA/102541709 [NCOAT] -| OGT (indirect effect)
IL6 -> STAT3 (indirect effect)
STAT3 => SOCS3
SOCS3 -| IRS1 (indirect effect)
Nitric oxide -| IRS1
TNF -> TNFRSF1A
TNFRSF1A -> MAPK8/MAPK9/MAPK10; IKBKB (indirect effect)
IKBKB phosphorylates NFKBIA
IKBKB -| IRS1 (phosphorylation)
NFKBIA -+- NFKB1/RELA
NFKB1/RELA -> NOS3 (indirect effect)
NFKB1/RELA => IL6; TNF
NOS3 -> Nitric oxide (indirect effect)
MAPK8/MAPK9/MAPK10 -| IRS1 (phosphorylation)
SOCS3 ..> SREBF1
SOCS3 -| IRS1
OGT glycosylates CRTC2 and FOXO1
CRTC2 -> CREB1 group (CREB1, CREB3L2, CREB3L3, CREB3L1, CREB3L4, CREB3, CREB5)
CREB1 group -> PPARGC1A (indirect effect)
PPARGC1A -> OGT

## Genes
INS (116285510): insulin [K04526]
RPS6KA3 (102534939): ribosomal protein S6 kinase alpha-3 isoform X1 [K04373; EC 2.7.11.1]
RPS6KA6 (102534734): ribosomal protein S6 kinase alpha-6 isoform X3 [K04373; EC 2.7.11.1]
RPS6KA1 (102527685): ribosomal protein S6 kinase alpha-1 isoform X2 [K04373; EC 2.7.11.1]
RPS6KA2 (102541583): ribosomal protein S6 kinase alpha-2 [K04373; EC 2.7.11.1]
PPP1CC (102534257): serine/threonine-protein phosphatase PP1-gamma catalytic subunit isoform X3 [K06269; EC 3.1.3.16]
PPP1CB (102532474): serine/threonine-protein phosphatase PP1-beta catalytic subunit [K06269; EC 3.1.3.16]
PPP1CA (102536752): serine/threonine-protein phosphatase PP1-alpha catalytic subunit [K06269; EC 3.1.3.16]
PPP1R3A (102534173): protein phosphatase 1 regulatory subunit 3A isoform X2 [K07189]
PPP1R3B (102539797): protein phosphatase 1 regulatory subunit 3B isoform X1 [K07189]
PPP1R3C (102525958): protein phosphatase 1 regulatory subunit 3C [K07189]
PPP1R3D (102530401): protein phosphatase 1 regulatory subunit 3D [K07189]
INSR (102544508): insulin receptor isoform X3 [K04527; EC 2.7.10.1]
IRS1 (102533840): insulin receptor substrate 1 [K16172]
PTPN1 (102534755): tyrosine-protein phosphatase non-receptor type 1 [K05696; EC 3.1.3.48]
PTPN11 (102529754): tyrosine-protein phosphatase non-receptor type 11 isoform X3 [K07293; EC 3.1.3.48]
102539029: tyrosine-protein phosphatase non-receptor type 11-like [K07293; EC 3.1.3.48]
PTPRF (102541032): receptor-type tyrosine-protein phosphatase F isoform X1 [K05695; EC 3.1.3.48]
PIK3CB (102540289): phosphatidylinositol 4,5-bisphosphate 3-kinase catalytic subunit beta isoform [K00922; EC 2.7.1.153]
PIK3CD (102524821): phosphatidylinositol 4,5-bisphosphate 3-kinase catalytic subunit delta isoform [K00922; EC 2.7.1.153]
PIK3CA (102543068): phosphatidylinositol 4,5-bisphosphate 3-kinase catalytic subunit alpha isoform [K00922; EC 2.7.1.153]
PIK3R1 (102532395): phosphatidylinositol 3-kinase regulatory subunit alpha isoform X1 [K02649]
PIK3R2 (102536302): phosphatidylinositol 3-kinase regulatory subunit beta [K02649]
PIK3R3 (102536225): phosphoinositide-3-kinase regulatory subunit alpha/beta/delta [K02649]
AKT1 (102526860): RAC-alpha serine/threonine-protein kinase isoform X1 [K04456; EC 2.7.11.1]
AKT2 (102546009): RAC-beta serine/threonine-protein kinase isoform X1 [K04456; EC 2.7.11.1]
AKT3 (102542031): RAC-gamma serine/threonine-protein kinase isoform X1 [K04456; EC 2.7.11.1]
MTOR (102529880): LOW QUALITY PROTEIN: serine/threonine-protein kinase mTOR [K07203; EC 2.7.11.1]
RPS6KB1 (102538050): ribosomal protein S6 kinase beta-1 isoform X1 [K04688; EC 2.7.11.1]
RPS6KB2 (102544969): ribosomal protein S6 kinase beta-2 [K04688; EC 2.7.11.1]
PRKCB (102526158): protein kinase C beta type isoform X1 [K19662; EC 2.7.11.13]
IL6 (102529729): interleukin-6 [K05405]
STAT3 (102541847): signal transducer and activator of transcription 3 isoform X1 [K04692]
SOCS3 (102543930): suppressor of cytokine signaling 3 [K04696]
GSK3B (102539918): glycogen synthase kinase-3 beta isoform X1 [K03083; EC 2.7.11.26]
GYS1 (102542710): glycogen [starch] synthase, muscle isoform X1 [K00693; EC 2.4.1.11]
GYS2 (102524906): glycogen [starch] synthase, liver isoform X1 [K00693; EC 2.4.1.11]
TNF (102541924): tumor necrosis factor [K03156]
TNFRSF1A (102544341): tumor necrosis factor receptor superfamily member 1A [K03158]
MAPK8 (102528221): mitogen-activated protein kinase 8 isoform X1 [K04440; EC 2.7.11.24]
MAPK9 (102543430): mitogen-activated protein kinase 9 isoform X1 [K04440; EC 2.7.11.24]
MAPK10 (102539859): mitogen-activated protein kinase 10 [K04440; EC 2.7.11.24]
IKBKB (102528824): inhibitor of nuclear factor kappa-B kinase subunit beta isoform X1 [K07209; EC 2.7.11.10]
NFKBIA (102524630): NF-kappa-B inhibitor alpha [K04734]
NFKB1 (102532161): nuclear factor NF-kappa-B p105 subunit isoform X1 [K02580]
RELA (102540197): transcription factor p65 isoform X1 [K04735]
NOS3 (102536194): nitric oxide synthase, endothelial [K13242; EC 1.14.13.39]
PRKCZ (102544003): protein kinase C zeta type [K18952; EC 2.7.11.13]
TBC1D4 (102524883): TBC1 domain family member 4 isoform X1 [K17902]
SLC2A4 (102536880): solute carrier family 2, facilitated glucose transporter member 4 isoform X1 [K07191]
PRKAA2 (102539712): 5'-AMP-activated protein kinase catalytic subunit alpha-2 [K07198; EC 2.7.11.31]
PRKAA1 (102535416): 5'-AMP-activated protein kinase catalytic subunit alpha-1 [K07198; EC 2.7.11.31]
PRKAB1 (102544672): 5'-AMP-activated protein kinase subunit beta-1 isoform X2 [K07199]
PRKAB2 (102545566): 5'-AMP-activated protein kinase subunit beta-2 isoform X1 [K07199]
PRKAG3 (102535505): LOW QUALITY PROTEIN: 5'-AMP-activated protein kinase subunit gamma-3 [K07200]
PRKAG2 (102525133): 5'-AMP-activated protein kinase subunit gamma-2 [K07200]
PRKAG1 (102535634): 5'-AMP-activated protein kinase subunit gamma-1 isoform X1 [K07200]
ACACB (102524937): acetyl-CoA carboxylase 2 [K01946; EC 6.4.1.2, 6.3.4.14, 2.1.3.15]
CPT1B (102544168): carnitine O-palmitoyltransferase 1, muscle isoform [K19523; EC 2.3.1.21]
AGT (102543577): angiotensinogen [K09821]
SLC27A1 (102539702): long-chain fatty acid transport protein 1 [K08745; EC 6.2.1.-]
SLC27A4 (102541880): long-chain fatty acid transport protein 4 [K08745; EC 6.2.1.-]
SLC27A2 (102526296): very long-chain acyl-CoA synthetase [K08746; EC 6.2.1.-, 6.2.1.3]
SLC27A3 (102529348): solute carrier family 27 member 3 isoform X1 [K08772; EC 6.2.1.-]
SLC27A5 (102538658): bile acyl-CoA synthetase isoform X1 [K08748; EC 6.2.1.7]
SLC27A6 (102528810): long-chain fatty acid transport protein 6 isoform X1 [K08749]
CD36 (102530127): platelet glycoprotein 4 isoform X2 [K06259]
PRKCQ (102535606): protein kinase C theta type isoform X1 [K18052; EC 2.7.11.13]
PRKCD (102537750): protein kinase C delta type [K06068; EC 2.7.11.13]
PTPA (102534665): serine/threonine-protein phosphatase 2A activator isoform X1 [K17605]
SREBF1 (102538788): sterol regulatory element-binding protein 1 [K07197]
TRIB3 (102534077): LOW QUALITY PROTEIN: tribbles homolog 3 [K19518]
PYGM (102542431): glycogen phosphorylase, muscle form [K00688; EC 2.4.1.1]
PYGL (102538389): glycogen phosphorylase, liver form isoform X1 [K00688; EC 2.4.1.1]
PYGB (102534323): glycogen phosphorylase, brain form [K00688; EC 2.4.1.1]
FOXO1 (102532040): LOW QUALITY PROTEIN: forkhead box protein O1 [K07201]
PCK2 (102537193): phosphoenolpyruvate carboxykinase [GTP], mitochondrial [K01596; EC 4.1.1.32]
PCK1 (102526906): LOW QUALITY PROTEIN: phosphoenolpyruvate carboxykinase, cytosolic [GTP] [K01596; EC 4.1.1.32]
G6PC3 (102540300): glucose-6-phosphatase 3 isoform X1 [K01084; EC 3.1.3.9]
G6PC1 (102534045): glucose-6-phosphatase isoform X1 [K01084; EC 3.1.3.9]
G6PC2 (102528591): glucose-6-phosphatase 2 [K01084; EC 3.1.3.9]
SLC2A2 (102540787): solute carrier family 2, facilitated glucose transporter member 2 isoform X1 [K07593]
NR1H3 (102531242): oxysterols receptor LXR-alpha isoform X1 [K08536]
NR1H2 (102545570): oxysterols receptor LXR-beta [K08535]
PPARGC1B (102543470): peroxisome proliferator-activated receptor gamma coactivator 1-beta [K17962]
MLXIP (102524697): LOW QUALITY PROTEIN: MLX-interacting protein [K09113]
MLX (102538707): max-like protein X isoform X1 [K09113]
MLXIPL (102543104): carbohydrate-responsive element-binding protein isoform X1 [K09113]
CPT1A (102528641): carnitine O-palmitoyltransferase 1, liver isoform isoform X1 [K08765; EC 2.3.1.21]
PRKCE (102533967): protein kinase C epsilon type isoform X1 [K18050; EC 2.7.11.13]
PPARGC1A (102526442): peroxisome proliferator-activated receptor gamma coactivator 1-alpha isoform X2 [K07202]
PPARA (102527411): peroxisome proliferator-activated receptor alpha [K07294]
PDPK1 (102528174): 3-phosphoinositide-dependent protein kinase 1 isoform X1 [K06276; EC 2.7.11.1]
PTEN (102530539): phosphatidylinositol 3,4,5-trisphosphate 3-phosphatase and dual-specificity protein phosphatase PTEN [K01110; EC 3.1.3.16, 3.1.3.48, 3.1.3.67]
102541709: LOW QUALITY PROTEIN: protein O-GlcNAcase-like [K15719; EC 3.2.1.169, 2.3.1.48]
OGA (102529685): protein O-GlcNAcase [K15719; EC 3.2.1.169, 2.3.1.48]
OGT (102543781): UDP-N-acetylglucosamine--peptide N-acetylglucosaminyltransferase 110 kDa subunit isoform X1 [K09667; EC 2.4.1.255]
SLC2A1 (102542924): solute carrier family 2, facilitated glucose transporter member 1 [K07299]
GFPT1 (102542674): glutamine--fructose-6-phosphate aminotransferase [isomerizing] 1 isoform X1 [K00820; EC 2.6.1.16]
GFPT2 (102543179): glutamine--fructose-6-phosphate aminotransferase [isomerizing] 2 isoform X1 [K00820; EC 2.6.1.16]
CRTC2 (102536035): CREB-regulated transcription coactivator 2 isoform X1 [K16333]
CREB1 (102531048): cyclic AMP-responsive element-binding protein 1 isoform X1 [K05870]
CREB3L2 (102544965): cyclic AMP-responsive element-binding protein 3-like protein 2 [K09048]
CREB3L3 (102534415): cyclic AMP-responsive element-binding protein 3-like protein 3 isoform X1 [K09048]
CREB3L1 (102538690): cyclic AMP-responsive element-binding protein 3-like protein 1 [K09048]
CREB3L4 (102534951): cyclic AMP-responsive element-binding protein 3-like protein 4 isoform X1 [K09048]
CREB3 (102541872): cyclic AMP-responsive element-binding protein 3 [K09048]
CREB5 (102540303): cyclic AMP-responsive element-binding protein 5 isoform X5 [K09047]

## Compounds on the reference map, across all species
Pyruvate; Acetyl-CoA; D-Glucose; UDP-N-acetyl-alpha-D-glucosamine; Malonyl-CoA; D-Fructose 6-phosphate; D-Glucose 6-phosphate; D-Fructose; Fatty acid; Diacylglycerol; N-Acylsphingosine; D-Glucosamine 6-phosphate; Starch; Triacylglycerol; Nitric oxide; O-Acetylcarnitine; Long-chain acyl-CoA; Phosphatidylinositol-3,4,5-trisphosphate; alpha-D-Glucosamine 1-phosphate; (Gal)3 (GlcNAc)4 (Man)3

This pathway is Insulin resistance - Vicugna pacos (alpaca).
KEGG pathway vpc04931
Class: Human Diseases > Endocrine and metabolic disease

Insulin resistance is a condition where cells become resistant to the effects of insulin. It is often found in people with health disorders, including obesity, type 2 diabetes mellitus, non-alcoholic fatty liver disease, and cardiovascular diseases. In this diagram multiple mechanisms underlying insulin resistance are shown: (a) increased phosphorylation of IRS (insulin receptor substrate) protein through serine/threonine kinases, such as JNK1 and IKKB, and protein kinase C, (b) increased IRS-1 proteasome degradation via mTOR signaling pathway, (c) decreased activation of signaling molecules including PI3K and AKT, (d) increase in activity of phosphatases including PTPs, PTEN, and PP2A. Regulatory actions such as oxidative stress, mitochondrial dysfunction, accumulation of intracellular lipid derivatives (diacylglycrol and ceramides), and inflammation (via IL-6 and TNFA) contribute to these mechanisms. Consequently, insulin resistance causes reduced GLUT4 translocation, resulting in glucose takeup and glycogen synthesis in skeletal muscle as well as increased hepatic gluconeogenesis and decreased glycogen synthesis in liver. At the bottom of the diagram, interplay between O-GlcNAcylation and serine/threonine phosphorylation is shown. Studies suggested that elevated O-GlcNAc level was correlated to high glucose-induced insulin resistance. Donor UDP-GlcNAc is induced through hexosamine biosynthesis pathway and added to proteins by O-GlcNAc transferase. Elevation of O-GlcNAc modification alters phosphorylation and function of key insulin signaling proteins including IRS-1, PI3K, PDK1, Akt and other transcription factor and cofactors, resulting in the attenuation of insulin signaling cascade.

## Related pathways
Glycolysis / Gluconeogenesis; Fatty acid biosynthesis; Other types of O-glycan biosynthesis; Amino sugar and nucleotide sugar metabolism; mTOR signaling pathway; PI3K-Akt signaling pathway; TNF signaling pathway; Insulin signaling pathway
